A KEGG organism pathway
Organism: Epilithonimonas vandammei (Prokaryotes > Bacteria > Bacteroidota > Epilithonimonas)
Projected from a reference pathway through KEGG orthologs, so not all of it need apply to this organism.
Only part of this genome's gene assignments is listed here.

## Reaction sequence 1
(1) Starch => D-Glucose 1-phosphate. Starch + Orthophosphate <=> Amylose + D-Glucose 1-phosphate (R02111, EC 2.4.1.1). Catalysed by glycogen phosphorylase: glgP (EIB75_15350); 4-alpha-glucanotransferase: EIB75_04355.
(2) D-Glucose 1-phosphate <=> D-Glucose 6-phosphate (R08639, EC 5.4.2.2). Catalysed by phosphoglucomutase: EIB75_07435.

## Further reactions
  Amylose <=> Starch (R02110, EC 2.4.1.18). Catalysed by 1,4-alpha-glucan branching enzyme: glgB (EIB75_09780).
  D-Glucose => D-Glucose 6-phosphate. ATP + D-Glucose <=> ADP + D-Glucose 6-phosphate (R00299, EC 2.7.1.2). Catalysed by glucokinase: EIB75_11460.
  D-Glucose 6-phosphate <=> D-Fructose 6-phosphate (R00771, EC 5.3.1.9). Catalysed by glucose-6-phosphate isomerase: EIB75_01075.
  Starch => D-Glucose. Starch + H2O <=> D-Glucose + Starch (R01790, EC 3.2.1.3). Catalysed by glucan 1,4-alpha-glucosidase: EIB75_04135.
  Maltose => D-Glucose + Amylose. Amylose + n D-Glucose <=> n Maltose (R05196, EC 2.4.1.25). Catalysed by 4-alpha-glucanotransferase: EIB75_04355.
  Dextrin => D-Glucose. Dextrin + H2O <=> D-Glucose + Dextrin (R01791, EC 3.2.1.3). Catalysed by glucan 1,4-alpha-glucosidase: EIB75_04135.

The pathway described above: Starch and sucrose metabolism - Epilithonimonas vandammei
KEGG pathway eva00500
Class: Metabolism > Carbohydrate metabolism

## Modules complete in this genome
  Glycogen biosynthesis, glucose-1P => glycogen/starch (M00854)
